Pathway: Ubiquinone and other terpenoid-quinone biosynthesis - Helicobacter cetorum MIT 00-7128
KEGG pathway hce00130
Organism: Helicobacter cetorum MIT 00-7128 (Prokaryotes > Bacteria > Campylobacterota > Helicobacter)
Genes are placed on KEGG's reference pathway by orthology. The organism may not use every step.
Class: Metabolism > Metabolism of cofactors and vitamins

Ubiquinone (UQ), also called coenzyme Q, and plastoquinone (PQ) are electron carriers in oxidative phosphorylation and photosynthesis, respectively. The quinoid nucleus of ubiquinone is derived from the shikimate pathway; 4-hydroxybenzoate is directly formed from chorismate in bacteria, while it can be formed from either chorismate or tyrosine in yeast. The following biosynthesis of terpenoid moiety involves reactions of prenylation, decarboxylation, and three hydroxylations alternating with three methylations. The order of these reactions are somewhat different between bacteria and yeast. Phylloquinone (vitamin K1), menaquinone (vitamin K2), and tocopherol (vitamin E) are fat-soluble vitamins. Phylloquinone is a compound present in all photosynthetic plants serving as a cofactor for photosystem I-mediated electron transport. Menaquinone is an obligatory component of the electron-transfer pathway in bacteria.

[Menaquinone biosynthesis, modified futalosine pathway (module M00931, complete in this genome)]
1) Chorismate => 3-[(1-Carboxyvinyl)oxy]benzoate. Chorismate <=> 3-[(1-Carboxyvinyl)oxy]benzoate + H2O (R10666, EC 4.2.1.151). Catalysed by chorismate dehydratase: HCW_06905.
2) 3-[(1-Carboxyvinyl)oxy]benzoate => 6-Amino-6-deoxyfutalosine. S-Adenosyl-L-methionine + 3-[(1-Carboxyvinyl)oxy]benzoate + H2O <=> 6-Amino-6-deoxyfutalosine + L-Methionine + HCO3- (R10667, EC 2.5.1.120). Catalysed by aminodeoxyfutalosine synthase: HCW_05760.
3) 6-Amino-6-deoxyfutalosine => Dehypoxanthine futalosine. 6-Amino-6-deoxyfutalosine + H2O <=> Dehypoxanthine futalosine + Adenine (R10668, EC 3.2.2.30). Catalysed by adenosylhomocysteine/aminodeoxyfutalosine nucleosidase: HCW_02355.
4) Dehypoxanthine futalosine => Cyclic dehypoxanthine futalosine. Dehypoxanthine futalosine + S-Adenosyl-L-methionine <=> Cyclic dehypoxanthine futalosine + 5'-Deoxyadenosine + L-Methionine (R08588, EC 1.21.98.1). Catalysed by cyclic dehypoxanthinyl futalosine synthase: HCW_05750.
5) Cyclic dehypoxanthine futalosine => 1,4-Dihydroxy-6-naphthoate. Cyclic dehypoxanthine futalosine <=> 1,4-Dihydroxy-6-naphthoate + Glycerone (R08589, EC 4.1.99.29). Catalysed by 5,8-dihydroxy-2-naphthoate synthase: HCW_02930.

[Further reactions]
4-Hydroxybenzoate + all-trans-Polyprenyl diphosphate => 4-Hydroxy-3-polyprenylbenzoate. all-trans-Polyprenyl diphosphate + 4-Hydroxybenzoate <=> 4-Hydroxy-3-polyprenylbenzoate + Diphosphate (R05000, EC 2.5.1.39). Catalysed by 4-hydroxybenzoate polyprenyltransferase: ubiA (HCW_00985).
2-Methoxy-6-all-trans-polyprenyl-1,4-benzoquinol => 5-Methoxy-2-methyl-3-(all-trans-polyprenyl)benzene-1,4-diol. S-Adenosyl-L-methionine + 2-Methoxy-6-all-trans-polyprenyl-1,4-benzoquinol <=> S-Adenosyl-L-homocysteine + 5-Methoxy-2-methyl-3-(all-trans-polyprenyl)benzene-1,4-diol (R09737, EC 2.1.1.201). Catalysed by demethylmenaquinone methyltransferase / 2-methoxy-6-polyprenyl-1,4-benzoquinol methylase: ubiE (HCW_01540).
Demethylmenaquinol => Menaquinol. Demethylmenaquinol + S-Adenosyl-L-methionine <=> Menaquinol + S-Adenosyl-L-homocysteine (R09736, EC 2.1.1.163). Catalysed by demethylmenaquinone methyltransferase / 2-methoxy-6-polyprenyl-1,4-benzoquinol methylase: ubiE.
4-Hydroxy-3-polyprenylbenzoate => 2-Polyprenylphenol. 2-Polyprenylphenol + CO2 <=> 4-Hydroxy-3-polyprenylbenzoate (R04985, EC 4.1.1.98). Catalysed by 4-hydroxy-3-polyprenylbenzoate decarboxylase: HCW_07910; flavin prenyltransferase: HCW_01575.
6-Amino-6-deoxyfutalosine => Futalosine. 6-Amino-6-deoxyfutalosine + H2O <=> Futalosine + Ammonia (R10695, EC 3.5.4.40). Catalysed by aminodeoxyfutalosine deaminase: HCW_04960.
2-Polyprenyl-6-methoxy-1,4-benzoquinone + S-Adenosyl-L-methionine <=> 2-Polyprenyl-3-methyl-6-methoxy-1,4-benzoquinone + S-Adenosyl-L-homocysteine (R08774). Catalysed by demethylmenaquinone methyltransferase / 2-methoxy-6-polyprenyl-1,4-benzoquinol methylase: ubiE.

[Compounds on the reference map, across all species]
L-Tyrosine; 4-Hydroxybenzoate; p-Coumaroyl-CoA; Chorismate; Geranyl diphosphate; Geranylgeranyl diphosphate; Ubiquinol; trans-Cinnamate; Homogentisate; 4-Coumarate; Menaquinone; Isochorismate; 3-(4-Hydroxyphenyl)pyruvate; Phylloquinone; alpha-Tocopherol; gamma-Tocopherol; 2-Succinylbenzoate; 4-Hydroxybenzoyl-CoA; 2-Succinylbenzoyl-CoA; Phylloquinol; 1,4-Dihydroxy-2-naphthoate; (R)-3-(4-Hydroxyphenyl)lactate; 4-(beta-D-Glucosyloxy)benzoate; all-trans-Nonaprenyl diphosphate; Phytyl diphosphate; 2-Polyprenylphenol; (1R,6R)-6-Hydroxy-2-succinylcyclohexa-2,4-diene-1-carboxylate; Menaquinol; all-trans-Polyprenyl diphosphate; 4-Hydroxy-3-polyprenylbenzoate; Vitamin K1 epoxide; Spirodilactone; Geranylhydroquinone; 2-Phytyl-1,4-naphthoquinone; delta-Tocopherol; beta-Tocopherol; alpha-Tocotrienol; beta-Tocotrienol; gamma-Tocotrienol; delta-Tocotrienol; 1,4-Dihydroxy-2-naphthoyl-CoA; 2-Methyl-6-phytylquinol; 2,3-Dimethyl-5-phytylquinol; 2-Succinyl-5-enolpyruvyl-6-hydroxy-3-cyclohexene-1-carboxylate; Plastoquinol-9; Futalosine; Dehypoxanthine futalosine; Cyclic dehypoxanthine futalosine; 1,4-Dihydroxy-6-naphthoate; Shikonin; 2-Polyprenyl-6-hydroxyphenol; 2-Polyprenyl-6-methoxyphenol; 3,4-Dihydroxy-5-polyprenylbenzoate; 3-Methoxy-4-hydroxy-5-polyprenylbenzoate; 2-Methyl-6-solanyl-1,4-benzoquinol; Geranyl-hydroxybenzoate; 3''-Hydroxy-geranylhydroquinone; Deoxyshikonin; Dihydroechinofuran; Dihydroshikonofuran; Demethylmenaquinol; 2-Methoxy-6-all-trans-polyprenyl-1,4-benzoquinol; 5-Methoxy-2-methyl-3-(all-trans-polyprenyl)benzene-1,4-diol; 2,3-Epoxymenaquinone; 6-Geranylgeranyl-2-methylbenzene-1,4-diol; 6-Geranylgeranyl-2,3-dimethylbenzene-1,4-diol; 3-[(1-Carboxyvinyl)oxy]benzoate; 6-Amino-6-deoxyfutalosine; Demethylphylloquinol; 3-Demethylubiquinol; 2-Carboxy-1,4-naphthoquinone

[Modules complete in this genome]
Menaquinone biosynthesis, modified futalosine pathway (M00931)

[Related pathways]
Oxidative phosphorylation; Phenylalanine, tyrosine and tryptophan biosynthesis; Terpenoid backbone biosynthesis
